Pathway: Cornified envelope formation - Orcinus orca (killer whale)
KEGG pathway oor04382
Organism: Orcinus orca (killer whale) (Eukaryotes > Animals > Mammals > Artiodactyla)
Genes are placed on KEGG's reference pathway by orthology. The organism may not use every step.
Class: Organismal Systems > Development and regeneration

Interactions and regulation (reference wiring, genes placed by orthology)
- Ultra-long-chain omega-hydroxy fatty acid binds the complex of KRT84/125960407 [KRT2] + DSG1/DSG2/DSG3.

Genes
- SPTLC2 (101273901): serine palmitoyltransferase 2 isoform X3 [K00654; EC 2.3.1.50]
- SPTLC3 (101275360): serine palmitoyltransferase 3 isoform X1 [K00654; EC 2.3.1.50]
- SPTLC1 (101283585): serine palmitoyltransferase 1 isoform X1 [K00654; EC 2.3.1.50]
- UGCG (101272749): ceramide glucosyltransferase isoform X1 [K00720; EC 2.4.1.80]
- GBA1 (101270684): lysosomal acid glucosylceramidase isoform X1 [K01201; EC 3.2.1.45]
- FURIN (101273219): furin [K01349; EC 3.4.21.75]
- CAPN1 (101287191): calpain-1 catalytic subunit isoform X2 [K01367; EC 3.4.22.52]
- BLMH (101288641): bleomycin hydrolase isoform X1 [K01372; EC 3.4.22.40]
- PADI3 (101269635): LOW QUALITY PROTEIN: protein-arginine deiminase type-3 [K01481; EC 3.5.3.15]
- PADI2 (101278815): protein-arginine deiminase type-2 [K01481; EC 3.5.3.15]
- PADI1 (101279219): protein-arginine deiminase type-1 [K01481; EC 3.5.3.15]
- PADI6 (101279468): protein-arginine deiminase type-6 [K01481; EC 3.5.3.15]
- HAL (101284396): histidine ammonia-lyase [K01745; EC 4.3.1.3]
- PPP2R1A (101274740): serine/threonine-protein phosphatase 2A 65 kDa regulatory subunit A alpha isoform [K03456]
- PPP2R1B (101275690): serine/threonine-protein phosphatase 2A 65 kDa regulatory subunit A beta isoform isoform X1 [K03456]
- PPP2R2A (101279135): serine/threonine-protein phosphatase 2A 55 kDa regulatory subunit B alpha isoform isoform X1 [K04354]
- PPP2R2B (101279750): serine/threonine-protein phosphatase 2A 55 kDa regulatory subunit B beta isoform isoform X2 [K04354]
- PPP2R2C (101281621): protein phosphatase 2, regulatory subunit B, gamma isoform X1 [K04354]
- PPP2R2D (101287295): serine/threonine-protein phosphatase 2A 55 kDa regulatory subunit B delta isoform isoform X1 [K04354]
- 101282700: serine/threonine-protein phosphatase 2A catalytic subunit beta isoform [K04382; EC 3.1.3.16]
- PPP2CB (101286814): serine/threonine-protein phosphatase 2A catalytic subunit beta isoform isoform X1 [K04382; EC 3.1.3.16]
- PPP2CA (101289109): serine/threonine-protein phosphatase 2A catalytic subunit alpha isoform [K04382; EC 3.1.3.16]
- KDSR (101276999): 3-ketodihydrosphingosine reductase [K04708; EC 1.1.1.102]
- TGM1 (101288863): protein-glutamine gamma-glutamyltransferase K [K05619; EC 2.3.2.13]
- 125961507: protein-glutamine gamma-glutamyltransferase E-like [K05620; EC 2.3.2.13]
- TGM3 (125961508): protein-glutamine gamma-glutamyltransferase E isoform X1 [K05620; EC 2.3.2.13]
- ABCA12 (101284359): ATP-binding cassette, subfamily A (ABC1), member 12 [K05646]
- TJP1 (101270894): tight junction protein ZO-1 isoform X6 [K05701]
- CLDN14 (101269602): claudin-14 [K06087]
- CLDN23 (101270062): claudin-23 [K06087]
- CLDN24 (101270743): putative claudin-24 [K06087]
- CLDN10 (101271775): claudin-10 isoform X1 [K06087]
- CLDN15 (101272173): claudin-15 [K06087]
- CLDN7 (101273517): claudin-7 [K06087]
- CLDN19 (101273755): claudin-19 [K06087]
- CLDN20 (101276142): claudin-20 [K06087]
- CLDN12 (101276911): claudin-12 [K06087]
- CLDN17 (101278208): claudin-17 [K06087]
- CLDN8 (101278450): claudin-8 [K06087]
- CLDN18 (101279242): claudin-18 isoform X1 [K06087]
- CLDN4 (101280298): claudin-4 [K06087]
- CLDN3 (101280563): claudin-3 [K06087]
- CLDN1 (101284769): claudin-1 [K06087]
- CLDN5 (101285278): claudin-5 [K06087]
- CLDN16 (101285286): claudin-16 [K06087]
- CLDN2 (101285481): claudin-2 [K06087]
- CLDN11 (101287132): claudin-11 [K06087]
- CLDN25 (101287472): LOW QUALITY PROTEIN: putative claudin-25 [K06087]
- CLDN6 (101288986): claudin-6 [K06087]
- CLDN9 (101289236): claudin-9 [K06087]
- OCLN (101289239): occludin isoform X1 [K06088]
- COL4A3 (101270978): collagen alpha-3(IV) chain [K06237]
- COL4A2 (101276186): collagen alpha-2(IV) chain [K06237]
- COL4A4 (101278113): collagen alpha-4(IV) chain [K06237]
- COL4A1 (101280233): collagen alpha-1(IV) chain isoform X1 [K06237]
- COL4A6 (101289595): collagen alpha-6(IV) chain isoform X1 [K06237]
- COL4A5 (101289846): collagen alpha-5(IV) chain isoform X1 [K06237]
- LAMA3 (101274600): laminin subunit alpha-3 isoform X1 [K06240]
- LAMA5 (101284962): laminin subunit alpha-5 isoform X1 [K06240]
- LAMB3 (101284932): laminin subunit beta-3 [K06244]
- LAMC2 (101282661): laminin subunit gamma-2 isoform X1 [K06246]
- ITGA6 (101271340): integrin alpha-6 isoform X1 [K06485]
- ITGB4 (101273546): integrin beta-4 isoform X3 [K06525]
- DSG1 (101289966): desmoglein 1 [K07596]
- DSG2 (101283844): desmoglein 2 [K07597]
- DSG3 (101289727): desmoglein 3 [K07598]
- 101284093: desmocollin 1 [K07600]
- COL17A1 (101277737): collagen type XVII alpha [K07603]
- KRT35 (101272976): LOW QUALITY PROTEIN: keratin, type I cuticular Ha5 [K07604]
- KRT15 (101273493): keratin, type I cytoskeletal 15 [K07604]
- KRT84 (101290471): LOW QUALITY PROTEIN: keratin, type II cuticular Hb4 [K07605]
- 125960407: keratin, type II cytoskeletal 6A-like isoform X1 [K07605]
- ST14 (101274463): suppressor of tumorigenicity 14 protein isoform X2 [K08670; EC 3.4.21.109]
- PCSK6 (101271950): proprotein convertase subtilisin/kexin type 6 isoform X6 [K08672; EC 3.4.21.-]
- EPHX2 (101282222): bifunctional epoxide hydrolase 2 isoform X1 [K08726; EC 3.3.2.10, 3.1.3.76]
- SLC27A4 (101274178): solute carrier family 27 (fatty acid transporter), member 1/4 [K08745; EC 6.2.1.-]
- SLC27A1 (101285965): solute carrier family 27 (fatty acid transporter), member 1/4 [K08745; EC 6.2.1.-]
- JUP (101275133): junction plakoglobin [K10056]
- ELOVL1 (101269204): elongation of very long chain fatty acids protein 1 isoform X1 [K10247; EC 2.3.1.199]
- ELOVL4 (101283409): elongation of very long chain fatty acids protein 4 isoform X1 [K10249; EC 2.3.1.199]
- DSP (101285221): desmoplakin [K10381]
- DST (101272671): dystonin [K10382]
- EVPL (101276775): envoplakin [K10383]
- 101287704: filaggrin [K10384]
- LORICRIN (105748878): loricrin [K10385]
- PPL (101275925): periplakin [K10386]
- PKP1 (101271909): plakophilin 1 [K10387]
- 101271232: plectin [K10388]
- PPP2R3A (101276619): serine/threonine-protein phosphatase 2A regulatory subunit B'' subunit alpha isoform X1 [K11583]
- PPP2R3B (101280203): serine/threonine-protein phosphatase 2A regulatory subunit B'' subunit beta isoform X2 [K11583]
- PPP2R3C (101288655): serine/threonine-protein phosphatase 2A regulatory subunit B'' subunit gamma isoform X2 [K11583]
- PPP2R5E (101273899): serine/threonine-protein phosphatase 2A 56 kDa regulatory subunit epsilon isoform isoform X1 [K11584]
- PPP2R5A (101277447): serine/threonine-protein phosphatase 2A 56 kDa regulatory subunit alpha isoform [K11584]
- PPP2R5B (101281869): serine/threonine-protein phosphatase 2A 56 kDa regulatory subunit beta isoform isoform X1 [K11584]
- PPP2R5C (101284355): serine/threonine-protein phosphatase 2A 56 kDa regulatory subunit gamma isoform isoform X7 [K11584]
- PPP2R5D (101289796): serine/threonine-protein phosphatase 2A 56 kDa regulatory subunit delta isoform [K11584]
- PKP2 (101270039): plakophilin 2 [K12642]
- ABHD5 (101274939): 1-acylglycerol-3-phosphate O-acyltransferase ABHD5 isoform X2 [K13699; EC 2.3.1.51]
- COL7A1 (101281873): collagen type VII alpha [K16628]
- PNPLA1 (101285071): omega-hydroxyceramide transacylase isoform X1 [K16813; EC 2.3.1.296]
- GBA2 (101271926): non-lysosomal glucosylceramidase isoform X1 [K17108; EC 3.2.1.45]
- S100A10 (101285407): protein S100-A10 [K17274]
- 101284429: ultra-long-chain fatty acid omega-hydroxylase isoform X1 [K17731; EC 1.14.14.177]
- ALOXE3 (101281475): LOW QUALITY PROTEIN: hydroperoxide isomerase ALOXE3 [K18684; EC 4.2.1.152, 5.4.4.7]
- S100A8 (101272734): protein S100-A8 [K21127]
- S100A9 (101273251): protein S100-A9 [K21128]
- EPHX3 (101277852): epoxide hydrolase 3 [K22368; EC 3.3.2.10]
- CDSN (101273096): corneodesmosin [K23457]
- S100A1 (101290184): protein S100-A1 [K23758]
- S100A3 (101269854): protein S100-A2 [K23759]
- 101270351: protein S100-A4 [K23761]
- S100A5 (101275737): protein S100-A5 [K23762]
- S100A6 (101270598): protein S100-A6 [K23764]
- S100A12 (101272492): protein S100-A12 [K23766]
- S100A16 (101269605): protein S100-A16 [K23768]
- SDR9C7 (101278247): short-chain dehydrogenase/reductase family 9C member 7 [K24425; EC 1.1.1.-]
- ASPRV1 (101278825): LOW QUALITY PROTEIN: retroviral-like aspartic protease 1 [K24552; EC 3.4.23.-]
- CERS3 (101287722): ceramide synthase 3 [K24622; EC 2.3.1.297, 2.3.1.298]
- TCHH (125964650): involucrin [K28330]
- 105748877: small proline-rich protein [K28331]
- 117198515: late cornified envelope protein [K28332]
- KAZN (101269958): kazrin [K28344]
- PKP3 (101287245): plakophilin 3 [K28841]
